Valine, leucine, and isoleucine metabolism in Bacillus eiseniae FJAT 2352
Subsystem of EMBL GEMs Bacillus eiseniae FJAT 2352, a genome-scale metabolic model of Bacillus eiseniae FJAT 2352. It holds 19 reactions and 16 genes.
The model file names no subsystems; reactions are grouped by the subsystem or pathway that their identifiers have in BiGG, VMH, KEGG or MetaCyc, so a group may be only a fragment of its pathway.

1. 3-hydroxyisobutyryl-CoA hydrolase, EC 3.1.2.4
   H2O + (S)-3-Hydroxyisobutyryl-CoA -> CoA + H+ + 3-Hydroxy-2-methylpropanoate  (cytosol)
   Genes: WP_066196903.1

2. Acetolactate synthase, EC 2.2.1.6
   H+ + 2 Pyruvate -> (S)-2-Acetolactate + CO2  (cytosol)
   Genes: WP_066197581.1 or (WP_066191589.1 and WP_066191591.1)

3. Ketol-acid reductoisomerase (2,3-dihydroxy-3-methylbutanoate), EC 1.1.1.86
   (R)-2,3-Dihydroxy-3-methylbutanoate + NADP+ <-> (S)-2-Acetolactate + H+ + NADPH  (cytosol)
   Genes: WP_066191594.1

4. Acyl CoA dehydrogenase  isobutyryl CoA, EC 1.3.99.2
   O2 + 2 Isobutyryl-CoA -> 2 H2O + 2 2-Methylprop-2-enoyl-CoA  (cytosol)
   Genes: WP_066190400.1 or WP_066195024.1 or WP_066201287.1

5. Dihydroxy-acid dehydratase (2,3-dihydroxy-3-methylbutanoate), EC 4.2.1.9
   (R)-2,3-Dihydroxy-3-methylbutanoate -> 3-Methyl-2-oxobutanoate + H2O  (cytosol)
   Genes: WP_066200270.1

6. 2-isopropylmalate synthase, EC 2.3.3.13
   3-Methyl-2-oxobutanoate + Acetyl-CoA + H2O -> 3-Carboxy-3-hydroxy-4-methylpentanoate + CoA + H+  (cytosol)
   Genes: WP_066191596.1

7. 2-isopropylmalate hydratase, EC 4.2.1.33
   2-Isopropylmaleate + H2O <-> 3-Carboxy-3-hydroxy-4-methylpentanoate  (cytosol)
   Genes: WP_066191601.1 and WP_066191604.1

8. Valine dehydrogenase, EC 1.4.1.23, 1.4.1.9
   H2O + NAD+ + L-Valine <-> 3-Methyl-2-oxobutanoate + H+ + NADH + Ammonium  (cytosol)
   Genes: WP_066201029.1

9. Valine transaminase, EC 2.6.1.6
   2-Oxoglutarate + L-Valine <-> 3-Methyl-2-oxobutanoate + L-Glutamate  (cytosol)
   Genes: WP_066198465.1

10. Isoleucine transaminase, EC 2.6.1.42
   2-Oxoglutarate + L-Isoleucine <-> (S)-3-Methyl-2-oxopentanoate + L-Glutamate  (cytosol)
   Genes: WP_066198465.1

11. Leucine transaminase, EC 2.6.1.67
   2-Oxoglutarate + L-Leucine <-> 4-Methyl-2-oxopentanoate + L-Glutamate  (cytosol)
   Genes: WP_066198465.1

12. L leucine dehydrogenase, EC 1.4.1.9
   H2O + L-Leucine + NAD+ <-> 4-Methyl-2-oxopentanoate + H+ + NADH + Ammonium  (cytosol)
   Genes: WP_066201029.1

13. 3-isopropylmalate dehydrogenase, EC 1.1.1.85
   3-Carboxy-2-hydroxy-4-methylpentanoate + NAD+ -> 3-Carboxy-4-methyl-2-oxopentanoate + H+ + NADH  (cytosol)
   Genes: WP_066191599.1

14. 2-Oxo-4-methyl-3-carboxypentanoate decarboxylation, EC 1.1.1.85
   3-Carboxy-4-methyl-2-oxopentanoate + H+ -> 4-Methyl-2-oxopentanoate + CO2  (cytosol)
   Genes: none (spontaneous)

15. 3-isopropylmalate dehydratase, EC 4.2.1.33
   3-Carboxy-2-hydroxy-4-methylpentanoate <-> 2-Isopropylmaleate + H2O  (cytosol)
   Genes: WP_066191601.1 and WP_066191604.1

16. L-threonine deaminase, EC 4.3.1.19
   L-Threonine -> 2-Oxobutanoate + Ammonium  (cytosol)
   Genes: WP_066200208.1

17. 2-aceto-2-hydroxybutanoate synthase, EC 2.2.1.6
   2-Oxobutanoate + H+ + Pyruvate -> (S)-2-Aceto-2-hydroxybutanoate + CO2  (cytosol)
   Genes: WP_066191589.1 and WP_066191591.1

18. Ketol-acid reductoisomerase (2-Acetolactate), EC 1.1.1.86
   (S)-2-Aceto-2-hydroxybutanoate + H+ + NADPH <-> (R)-2,3-Dihydroxy-3-methylpentanoate + NADP+  (cytosol)
   Genes: WP_066191594.1

19. Dihydroxy-acid dehydratase (2,3-dihydroxy-3-methylpentanoate), EC 4.2.1.9
   (R)-2,3-Dihydroxy-3-methylpentanoate -> (S)-3-Methyl-2-oxopentanoate + H2O  (cytosol)
   Genes: WP_066200270.1

Genes: WP_066196903.1, WP_066191589.1, WP_066191591.1, WP_066197581.1, WP_066190400.1, WP_066195024.1, WP_066201287.1, WP_066200270.1, WP_066198465.1, WP_066191599.1, WP_066191601.1, WP_066191604.1, WP_066191596.1, WP_066191594.1, WP_066201029.1, WP_066200208.1